Pathway: Glycine, serine and threonine metabolism - Roseibium algicola
KEGG pathway lagg00260
Organism: Roseibium algicola (Prokaryotes > Bacteria > Alphaproteobacteria > Roseibium)
Derived from the reference map by orthology, which does not show that the pathway is active here.
Class: Metabolism > Amino acid metabolism

## Threonine biosynthesis, aspartate => homoserine => threonine (module M00018, complete in this genome)
(1) L-Aspartate => 4-Phospho-L-aspartate. ATP + L-Aspartate <=> ADP + 4-Phospho-L-aspartate (R00480, EC 2.7.2.4). Catalysed by aspartate kinase: B0E33_14940.
(2) 4-Phospho-L-aspartate => L-Aspartate 4-semialdehyde. L-Aspartate 4-semialdehyde + Orthophosphate + NADP+ <=> 4-Phospho-L-aspartate + NADPH + H+ (R02291, EC 1.2.1.11). Catalysed by aspartate-semialdehyde dehydrogenase: B0E33_14390.
(3) L-Aspartate 4-semialdehyde <=> L-Homoserine. L-Homoserine + NAD+ <=> L-Aspartate 4-semialdehyde + NADH + H+ (R01773, EC 1.1.1.3). Catalysed by homoserine dehydrogenase: B0E33_27865. Alternatively: L-Homoserine + NADP+ <=> L-Aspartate 4-semialdehyde + NADPH + H+ (R01775, EC 1.1.1.3). Catalysed by homoserine dehydrogenase: B0E33_27865.
(4) L-Homoserine => O-Phospho-L-homoserine. ATP + L-Homoserine <=> ADP + O-Phospho-L-homoserine (R01771, EC 2.7.1.39). Catalysed by homoserine kinase type II: B0E33_06330.
(5) O-Phospho-L-homoserine => L-Threonine. O-Phospho-L-homoserine + H2O <=> L-Threonine + Orthophosphate (R01466, EC 4.2.3.1). Catalysed by threonine synthase: B0E33_06360, B0E33_18580.

## Serine biosynthesis, glycerate-3P => serine (module M00020, complete in this genome)
(1) 3-Phospho-D-glycerate <=> 3-Phosphonooxypyruvate. 3-Phospho-D-glycerate + NAD+ <=> 3-Phosphonooxypyruvate + NADH + H+ (R01513, EC 1.1.1.95). Catalysed by D-3-phosphoglycerate dehydrogenase / 2-oxoglutarate reductase: B0E33_04780, B0E33_16480, B0E33_21690.
(2) 3-Phosphonooxypyruvate <=> O-Phospho-L-serine. O-Phospho-L-serine + 2-Oxoglutarate <=> 3-Phosphonooxypyruvate + L-Glutamate (R04173, EC 2.6.1.52). Catalysed by phosphoserine aminotransferase: B0E33_16475.
(3) O-Phospho-L-serine => L-Serine. O-Phospho-L-serine + H2O <=> L-Serine + Orthophosphate (R00582, EC 3.1.3.3). Catalysed by phosphoserine phosphatase: B0E33_21420.

## Betaine biosynthesis, choline => betaine (module M00555, complete in this genome)
(1) Choline => Betaine aldehyde. Choline + Acceptor <=> Betaine aldehyde + Reduced acceptor (R01025, EC 1.1.99.1). Catalysed by choline dehydrogenase: B0E33_07345.
(2) Betaine aldehyde => Betaine. Betaine aldehyde + NAD+ + H2O <=> Betaine + NADH + 2 H+ (R02565, EC 1.2.1.8). Catalysed by betaine-aldehyde dehydrogenase: B0E33_07340. Alternatively: Betaine aldehyde + NADP+ + H2O <=> Betaine + NADPH + 2 H+ (R02566, EC 1.2.1.8). Catalysed by betaine-aldehyde dehydrogenase: B0E33_07340.

## Glycine cleavage system (module M00621, complete in this genome)
(1) Glycine + Lipoylprotein <=> [Protein]-S8-aminomethyldihydrolipoyllysine + CO2 (R03425, EC 1.4.4.2). Catalysed by glycine cleavage system P protein (glycine dehydrogenase) subunit 1: B0E33_06300; glycine cleavage system P protein (glycine dehydrogenase) subunit 2: B0E33_06295.
(2) [Protein]-S8-aminomethyldihydrolipoyllysine + Tetrahydrofolate <=> Dihydrolipoylprotein + 5,10-Methylenetetrahydrofolate + Ammonia (R04125, EC 2.1.2.10). Catalysed by glycine cleavage system T protein (aminomethyltransferase): B0E33_06315.
(3) Dihydrolipoylprotein => Lipoylprotein. Dihydrolipoylprotein + NAD+ <=> Lipoylprotein + NADH + H+ (R03815, EC 1.8.1.4). Catalysed by dihydrolipoyl dehydrogenase: B0E33_09030, B0E33_26200.
(4) From the substrate of step 2: Glycine + Tetrahydrofolate => Ammonia + 5,10-Methylenetetrahydrofolate. Glycine + Tetrahydrofolate + NAD+ <=> 5,10-Methylenetetrahydrofolate + Ammonia + CO2 + NADH + H+ (R01221, EC 1.4.1.27). Catalysed by glycine cleavage system P protein (glycine dehydrogenase) subunit 1: B0E33_06300; glycine cleavage system P protein (glycine dehydrogenase) subunit 2: B0E33_06295; dihydrolipoyl dehydrogenase: B0E33_09030, B0E33_26200; glycine cleavage system T protein (aminomethyltransferase): B0E33_06315; glycine cleavage system H protein: B0E33_06310.

## Betaine degradation, bacteria, betaine => pyruvate (module M00975, partly present)
(1) Betaine => N,N-Dimethylglycine. Reaction R13016. No gene is listed for this step.
(2) N,N-Dimethylglycine => Sarcosine. N,N-Dimethylglycine + Tetrahydrofolate + Electron-transferring flavoprotein <=> Sarcosine + 5,10-Methylenetetrahydrofolate + Reduced electron-transferring flavoprotein (R01565, EC 1.5.8.4). Catalysed by dimethylglycine dehydrogenase: B0E33_16735.
(3) Sarcosine => Glycine. Sarcosine + H2O + Oxygen <=> Glycine + Formaldehyde + Hydrogen peroxide (R00610, EC 1.5.3.1). Catalysed by sarcosine oxidase, subunit alpha: B0E33_27805; sarcosine oxidase, subunit beta: B0E33_27795; sarcosine oxidase, subunit delta: B0E33_27800; sarcosine oxidase, subunit gamma: B0E33_27810. Alternatively: Sarcosine + Tetrahydrofolate + Oxygen <=> Glycine + 5,10-Methylenetetrahydrofolate + Hydrogen peroxide (R12967, EC 1.5.3.24). Catalysed by sarcosine oxidase, subunit alpha: B0E33_27805; sarcosine oxidase, subunit beta: B0E33_27795; sarcosine oxidase, subunit delta: B0E33_27800; sarcosine oxidase, subunit gamma: B0E33_27810.
(4) Glycine <=> L-Serine. 5,10-Methylenetetrahydrofolate + Glycine + H2O <=> Tetrahydrofolate + L-Serine (R00945, EC 2.1.2.1). Catalysed by glycine hydroxymethyltransferase: glyA (B0E33_01805), B0E33_05040.
(5) L-Serine => Pyruvate. L-Serine <=> Pyruvate + Ammonia (R00220, EC 4.3.1.17, 4.3.1.19). Catalysed by L-serine dehydratase: B0E33_07460; threonine dehydratase: B0E33_01850, B0E33_06835, B0E33_18665, B0E33_21985, B0E33_26785.

## Ectoine biosynthesis, aspartate => ectoine (module M00033, partly present)
(1) L-Aspartate => 4-Phospho-L-aspartate. Reaction R00480 (B0E33_14940), as in step 1 of module M00018.
(2) 4-Phospho-L-aspartate => L-Aspartate 4-semialdehyde. Reaction R02291 (B0E33_14390), as in step 2 of module M00018.
(3) L-Aspartate 4-semialdehyde => L-2,4-Diaminobutanoate. L-Glutamate + L-Aspartate 4-semialdehyde <=> 2-Oxoglutarate + L-2,4-Diaminobutanoate (R06977, EC 2.6.1.76). Catalysed by L-2,4-diaminobutyrate transaminase: B0E33_26805.
(4) L-2,4-Diaminobutanoate => N(gamma)-Acetyldiaminobutyrate. Reaction R06978. No gene is listed for this step.
(5) N(gamma)-Acetyldiaminobutyrate => Ectoine. N(gamma)-Acetyldiaminobutyrate <=> H2O + Ectoine (R06979, EC 4.2.1.108). Catalysed by L-ectoine synthase: B0E33_18800.

## Ectoine degradation, ectoine => aspartate (module M00919, partly present)
(1) Ectoine => N(alpha)-Acetyl-L-2,4-diaminobutyrate. Ectoine + H2O <=> N(alpha)-Acetyl-L-2,4-diaminobutyrate (R09800, EC 3.5.4.44). Catalysed by ectoine hydrolase: B0E33_26780.
(2) N(alpha)-Acetyl-L-2,4-diaminobutyrate => L-2,4-Diaminobutanoate. Reaction R09801. No gene is listed for this step.
(3) L-2,4-Diaminobutanoate => L-Aspartate 4-semialdehyde. Reaction R06977 (B0E33_26805), as in step 3 of module M00033.
(4) L-Aspartate 4-semialdehyde => L-Aspartate. L-Aspartate 4-semialdehyde + NAD+ + H2O <=> L-Aspartate + NADH + H+ (R09805, EC 1.2.1.-). Catalysed by aspartate-semialdehyde dehydrogenase: B0E33_26800.

## Further reactions
- 5-Hydroxyectoine <=> (2S,3S)-2-Acetamido-3-hydroxy-4-aminobutyrate. 5-Hydroxyectoine + H2O <=> (2S,3S)-2-Acetamido-3-hydroxy-4-aminobutyrate (R13638, EC 3.5.4.44). Catalysed by ectoine hydrolase: B0E33_26780.
- L-Threonine <=> Glycine. L-Threonine <=> Glycine + Acetaldehyde (R00751, EC 4.1.2.48). Catalysed by threonine aldolase: B0E33_16050.
- Sarcosine => Betaine. 2 S-Adenosyl-L-methionine + Sarcosine <=> 2 S-Adenosyl-L-homocysteine + Betaine (R10061, EC 2.1.1.157). Catalysed by glycine/sarcosine/dimethylglycine N-methyltransferase: B0E33_20175.
- Glycine <=> L-2-Amino-3-oxobutanoic acid. Acetyl-CoA + Glycine <=> CoA + L-2-Amino-3-oxobutanoic acid (R00371, EC 2.3.1.29). Catalysed by glycine C-acetyltransferase: B0E33_01110.
- Glycine <=> Glyoxylate. Glycine + 2-Oxoglutarate <=> Glyoxylate + L-Glutamate (R00372, EC 2.6.1.44). Catalysed by alanine-glyoxylate transaminase / serine-glyoxylate transaminase / serine-pyruvate transaminase: B0E33_10855.
- Creatine => Sarcosine. Creatine + H2O <=> Sarcosine + Urea (R01566, EC 3.5.3.3). Catalysed by creatinase: B0E33_10665.
- Glycine => 5-Aminolevulinate. Succinyl-CoA + Glycine <=> 5-Aminolevulinate + CoA + CO2 (R00830, EC 2.3.1.37). Catalysed by 5-aminolevulinate synthase: B0E33_17135, B0E33_29305.
- Glycine <=> L-Allothreonine. L-Allothreonine <=> Glycine + Acetaldehyde (R06171, EC 4.1.2.48). Catalysed by threonine aldolase: B0E33_16050.
- Glycine => N,N-Dimethylglycine. 2 S-Adenosyl-L-methionine + Glycine <=> 2 S-Adenosyl-L-homocysteine + N,N-Dimethylglycine (R10060, EC 2.1.1.156). Catalysed by glycine/sarcosine/dimethylglycine N-methyltransferase: B0E33_20175.
- L-Threonine => 2-Oxobutanoate. L-Threonine <=> 2-Oxobutanoate + Ammonia (R00996, EC 4.3.1.19). Catalysed by threonine dehydratase: B0E33_01850, B0E33_06835, B0E33_18665, B0E33_21985, B0E33_26785.
- L-Threonine => L-2-Amino-3-oxobutanoic acid. L-Threonine + NAD+ <=> L-2-Amino-3-oxobutanoic acid + NADH + H+ (R01465, EC 1.1.1.103). Catalysed by threonine 3-dehydrogenase: B0E33_01105.
- L-Serine <=> Hydroxypyruvate. L-Serine + Pyruvate <=> Hydroxypyruvate + L-Alanine (R00585, EC 2.6.1.51). Catalysed by alanine-glyoxylate transaminase / serine-glyoxylate transaminase / serine-pyruvate transaminase: B0E33_10855.
- L-Serine <=> Glycine. L-Serine + Glyoxylate <=> Hydroxypyruvate + Glycine (R00588, EC 2.6.1.45). Catalysed by alanine-glyoxylate transaminase / serine-glyoxylate transaminase / serine-pyruvate transaminase: B0E33_10855.
- L-Serine => Phosphatidylserine. CDP-diacylglycerol + L-Serine <=> CMP + Phosphatidylserine (R01800, EC 2.7.8.8). Catalysed by CDP-diacylglycerol---serine O-phosphatidyltransferase: B0E33_00825.
- L-Serine => L-Tryptophan. L-Serine + Indoleglycerol phosphate <=> L-Tryptophan + D-Glyceraldehyde 3-phosphate + H2O (R02722, EC 4.2.1.20). Catalysed by tryptophan synthase alpha chain: B0E33_12200; tryptophan synthase beta chain: B0E33_12220.
- D-Glycerate <=> Hydroxypyruvate. D-Glycerate + NAD+ <=> Hydroxypyruvate + NADH + H+ (R01388, EC 1.1.1.81). Catalysed by glyoxylate/hydroxypyruvate reductase: B0E33_16785.
- D-Glycerate <=> Hydroxypyruvate. D-Glycerate + NADP+ <=> Hydroxypyruvate + NADPH + H+ (R01392, EC 1.1.1.79, 1.1.1.81). Catalysed by glyoxylate/hydroxypyruvate reductase: B0E33_16785.
- D-Glycerate => 2-Phospho-D-glycerate. D-Glycerate + ATP <=> 2-Phospho-D-glycerate + ADP (R08572, EC 2.7.1.165). Catalysed by glycerate 2-kinase: B0E33_14740, B0E33_17170, B0E33_20375.
- 2-Phospho-D-glycerate <=> 3-Phospho-D-glycerate (R01518, EC 5.4.2.11). Catalysed by 2,3-bisphosphoglycerate-dependent phosphoglycerate mutase: B0E33_09495, B0E33_17365.

## Modules complete in this genome
- Serine biosynthesis, glycerate-3P => serine (M00020)
- Threonine biosynthesis, aspartate => homoserine => threonine (M00018)
- Betaine biosynthesis, choline => betaine (M00555)
- Glycine cleavage system (M00621)
